Cell cycle organisation > mitosis and meiosis > meiotic recombination > meiotic crossover > class I interference-sensitive crossover pathway > pachytene checkpoint protein (PCH2/CRC1)
Ananas comosus, MapMan bin assignment (PLAZA 5.0)

Identifier: 13.3.5.5.1.7
Parent bin: Cell cycle organisation > mitosis and meiosis > meiotic recombination > meiotic crossover > class I interference-sensitive crossover pathway

Genes assigned to this bin (1):
- Aco003588
